Pentose phosphate pathway in Corynebacterium lowii

Class: Carbohydrate degradation. Proteins placed by automatic annotation (unreviewed entries).

Sub-pathway: D-glyceraldehyde 3-phosphate and beta-D-fructose 6-phosphate from D-ribose 5-phosphate and D-xylulose 5-phosphate (non-oxidative stage)
Step 2 of 3: transaldolase (EC 2.2.1.2). Genes: tal (Clow_01941, A0A0Q1AGM3)
  D-sedoheptulose 7-phosphate + D-glyceraldehyde 3-phosphate = D-erythrose 4-phosphate + beta-D-fructose 6-phosphate [RHEA:17053]

Sub-pathway: D-ribulose 5-phosphate from D-glucose 6-phosphate (oxidative stage)
Step 1 of 3: glucose-6-phosphate dehydrogenase (NADP(+)) (EC 1.1.1.49); glucose-6-phosphate dehydrogenase [NAD(P)(+)] (EC 1.1.1.363). Genes: zwf (Clow_01942, A0A0Q0U1Y7)
  D-glucose 6-phosphate + NADP(+) = 6-phospho-D-glucono-1,5-lactone + NADPH + H(+) [RHEA:15841]
Step 2 of 3: 6-phosphogluconolactonase (EC 3.1.1.31). Genes: pgl (Clow_01944, A0A0N8W062)
  6-phospho-D-glucono-1,5-lactone + H2O = 6-phospho-D-gluconate + H(+) [RHEA:12556]
Step 3 of 3: phosphogluconate dehydrogenase (NADP(+)-dependent, decarboxylating) (EC 1.1.1.44). Genes: gndA (Clow_01837, A0A0Q0YTJ8)
  6-phospho-D-gluconate + NADP(+) = D-ribulose 5-phosphate + CO2 + NADPH [RHEA:10116]
